Organism: Mus musculus (translated from human by orthology)

Regulation collected from pathway and interaction resources:
Binding partners, no direction known: Fgf2 [HINT, HPRD; PMID 11075807, 32383752]

Target: Api5
Identifier: O35841
Protein name: Apoptosis inhibitor 5